# Proximal tubule bicarbonate reclamation - Ursus arctos (brown bear)
KEGG pathway uah04964
Organism: Ursus arctos (brown bear) (Eukaryotes > Animals > Mammals > Carnivora)
The steps and any description are KEGG's general ones. This genome's genes are matched to them by orthology.
Class: Organismal Systems > Excretory system

Genes
MDH1 (113245054): malate dehydrogenase, cytoplasmic [K00025; EC 1.1.1.37]
GLUD1 (113259253): glutamate dehydrogenase 1, mitochondrial isoform X2 [K00261; EC 1.4.1.3]
GLS (113250653): glutaminase kidney isoform, mitochondrial isoform X1 [K01425; EC 3.5.1.2]
GLS2 (113256415): glutaminase liver isoform, mitochondrial [K01425; EC 3.5.1.2]
FXYD2 (113260011): sodium/potassium-transporting ATPase subunit gamma isoform X1 [K01538]
ATP1A3 (113243247): sodium/potassium-transporting ATPase subunit alpha-3 [K01539; EC 7.2.2.13]
ATP1A1 (113244381): sodium/potassium-transporting ATPase subunit alpha-1 isoform X3 [K01539; EC 7.2.2.13]
113246653: sodium/potassium-transporting ATPase subunit alpha-4 [K01539; EC 7.2.2.13]
113246737: sodium/potassium-transporting ATPase subunit alpha-2 [K01539; EC 7.2.2.13]
ATP1B3 (113254012): sodium/potassium-transporting ATPase subunit beta-3 isoform X2 [K01540]
ATP1B1 (113262865): sodium/potassium-transporting ATPase subunit beta-1 [K01540]
ATP1B4 (113270910): protein ATP1B4 isoform X1 [K01540]
ATP1B2 (113271155): sodium/potassium-transporting ATPase subunit beta-2 [K01540]
PCK2 (113246063): phosphoenolpyruvate carboxykinase [GTP], mitochondrial [K01596; EC 4.1.1.32]
PCK1 (113258758): phosphoenolpyruvate carboxykinase, cytosolic [GTP] [K01596; EC 4.1.1.32]
AQP1 (113262413): aquaporin-1 [K09864]
SLC9A3 (113260774): sodium/hydrogen exchanger 3 isoform X2 [K12040]
SLC4A4 (113263295): electrogenic sodium bicarbonate cotransporter 1 isoform X4 [K13575]
SLC38A3 (113256899): sodium-coupled neutral amino acid transporter 3 isoform X1 [K13576]
SLC25A10 (113244506): mitochondrial dicarboxylate carrier isoform X1 [K13577]
CA2 (113252986): carbonic anhydrase 2 [K18245; EC 4.2.1.1]
CA4 (113268910): carbonic anhydrase 4 [K18246; EC 4.2.1.1]
